# Pentose phosphate pathway - Jeotgalibaca porci
KEGG pathway jpo00030
Organism: Jeotgalibaca porci (Prokaryotes > Bacteria > Bacilli > Jeotgalibaca)
Derived from the reference map by orthology, which does not show that the pathway is active here.
Class: Metabolism > Carbohydrate metabolism

[Pentose phosphate pathway, oxidative phase, glucose-6P => ribulose-5P (module M00006, complete in this genome)]
1. beta-D-Glucose 6-phosphate => D-Glucono-1,5-lactone 6-phosphate. beta-D-Glucose 6-phosphate + NADP+ <=> D-Glucono-1,5-lactone 6-phosphate + NADPH + H+ (R02736, EC 1.1.1.363, 1.1.1.49). Catalysed by glucose-6-phosphate 1-dehydrogenase: G7058_10785. Alternatively: beta-D-Glucose 6-phosphate + NAD+ <=> D-Glucono-1,5-lactone 6-phosphate + NADH + H+ (R10907, EC 1.1.1.363). Catalysed by glucose-6-phosphate 1-dehydrogenase: G7058_10785.
2. D-Glucono-1,5-lactone 6-phosphate => 6-Phospho-D-gluconate. D-Glucono-1,5-lactone 6-phosphate + H2O <=> 6-Phospho-D-gluconate (R02035, EC 3.1.1.31). Catalysed by 6-phosphogluconolactonase: G7058_01985.
3. 6-Phospho-D-gluconate => D-Ribulose 5-phosphate. 6-Phospho-D-gluconate + NADP+ <=> D-Ribulose 5-phosphate + CO2 + NADPH + H+ (R01528, EC 1.1.1.44). Catalysed by 6-phosphogluconate dehydrogenase: gndA (G7058_10860). Alternatively: 6-Phospho-D-gluconate + NAD+ <=> D-Ribulose 5-phosphate + CO2 + NADH + H+ (R10221, EC 1.1.1.343). Catalysed by 6-phosphogluconate dehydrogenase: gndA.

[Pentose phosphate pathway (Pentose phosphate cycle) (module M00004, partly present)]
1. beta-D-Glucose 6-phosphate => D-Glucono-1,5-lactone 6-phosphate. Reaction R02736 (G7058_10785), as in step 1 of module M00006. Alternatively: Reaction R10907 (G7058_10785), as in step 1 of module M00006.
2. D-Glucono-1,5-lactone 6-phosphate => 6-Phospho-D-gluconate. Reaction R02035 (G7058_01985), as in step 2 of module M00006.
3. 6-Phospho-D-gluconate => D-Ribulose 5-phosphate. Reaction R01528 (gndA), as in step 3 of module M00006. Alternatively: Reaction R10221 (gndA), as in step 3 of module M00006.
4. D-Ribulose 5-phosphate <=> D-Xylulose 5-phosphate (R01529, EC 5.1.3.1). Catalysed by ribulose-phosphate 3-epimerase: G7058_02125.
5. From the product of step 3: D-Ribulose 5-phosphate <=> D-Ribose 5-phosphate. D-Ribose 5-phosphate <=> D-Ribulose 5-phosphate (R01056, EC 5.3.1.6). Catalysed by ribose 5-phosphate isomerase A: rpiA (G7058_09985).
6. D-Ribose 5-phosphate + D-Xylulose 5-phosphate <=> Sedoheptulose 7-phosphate + D-Glyceraldehyde 3-phosphate. Sedoheptulose 7-phosphate + D-Glyceraldehyde 3-phosphate <=> D-Ribose 5-phosphate + D-Xylulose 5-phosphate (R01641, EC 2.2.1.1). Catalysed by transketolase: tkt (G7058_05095).
7. Sedoheptulose 7-phosphate + D-Glyceraldehyde 3-phosphate <=> D-Erythrose 4-phosphate + D-Fructose 6-phosphate. Reaction R08575. No gene is listed for this step.
8. D-Erythrose 4-phosphate + D-Xylulose 5-phosphate <=> D-Fructose 6-phosphate + D-Glyceraldehyde 3-phosphate. D-Fructose 6-phosphate + D-Glyceraldehyde 3-phosphate <=> D-Erythrose 4-phosphate + D-Xylulose 5-phosphate (R01067, EC 2.2.1.1). Catalysed by transketolase: tkt.
9. D-Fructose 6-phosphate <=> alpha-D-Glucose 6-phosphate. alpha-D-Glucose 6-phosphate <=> D-Fructose 6-phosphate (R13199, EC 5.3.1.9). Catalysed by glucose-6-phosphate isomerase: G7058_01305.
10. alpha-D-Glucose 6-phosphate <=> beta-D-Glucose 6-phosphate (R02739, EC 5.3.1.9). Catalysed by glucose-6-phosphate isomerase: G7058_01305.

[Further reactions]
  D-Fructose 6-phosphate => D-Fructose 1,6-bisphosphate. ATP + D-Fructose 6-phosphate <=> ADP + D-Fructose 1,6-bisphosphate (R00756, EC 2.7.1.11). Catalysed by 6-phosphofructokinase 1: pfkA (G7058_11005).
  2-Dehydro-3-deoxy-6-phospho-D-gluconate <=> D-Glyceraldehyde 3-phosphate + Pyruvate (R05605, EC 4.1.2.14). Catalysed by 2-dehydro-3-deoxyphosphogluconate aldolase / (4S)-4-hydroxy-2-oxoglutarate aldolase: eda (G7058_08190).
  D-Ribose 5-phosphate <=> 5-Phospho-alpha-D-ribose 1-diphosphate. ATP + D-Ribose 5-phosphate <=> AMP + 5-Phospho-alpha-D-ribose 1-diphosphate (R01049, EC 2.7.6.1). Catalysed by ribose-phosphate pyrophosphokinase: G7058_08360, G7058_08920.
  2-Dehydro-3-deoxy-D-gluconate => 2-Dehydro-3-deoxy-6-phospho-D-gluconate. ATP + 2-Dehydro-3-deoxy-D-gluconate <=> ADP + 2-Dehydro-3-deoxy-6-phospho-D-gluconate (R01541, EC 2.7.1.45). Catalysed by 2-dehydro-3-deoxygluconokinase: G7058_07980.
  D-Fructose 1,6-bisphosphate => D-Fructose 6-phosphate. D-Fructose 1,6-bisphosphate + H2O <=> D-Fructose 6-phosphate + Orthophosphate (R00762, EC 3.1.3.11). Catalysed by fructose-1,6-bisphosphatase III: G7058_01770.
  alpha-D-Glucose 6-phosphate <=> beta-D-Fructose 6-phosphate (R02740, EC 5.3.1.9). Catalysed by glucose-6-phosphate isomerase: G7058_01305.
  D-Gluconic acid => 6-Phospho-D-gluconate. ATP + D-Gluconic acid <=> ADP + 6-Phospho-D-gluconate (R01737, EC 2.7.1.12). Catalysed by gluconokinase: G7058_01635.
  D-Ribose <=> D-Ribose 5-phosphate. ATP + D-Ribose <=> ADP + D-Ribose 5-phosphate (R01051, EC 2.7.1.15). Catalysed by ribokinase: rbsK (G7058_06365).
  alpha-D-Ribose 1-phosphate <=> D-Ribose 5-phosphate (R01057, EC 5.4.2.2, 5.4.2.7). Catalysed by phosphoglucomutase: G7058_04790; phosphopentomutase: deoB (G7058_11030).
  2-Deoxy-D-ribose 1-phosphate <=> 2-Deoxy-D-ribose 5-phosphate (R02749, EC 5.4.2.7). Catalysed by phosphopentomutase: deoB.
  2-Deoxy-D-ribose 5-phosphate <=> D-Glyceraldehyde 3-phosphate. 2-Deoxy-D-ribose 5-phosphate <=> D-Glyceraldehyde 3-phosphate + Acetaldehyde (R01066, EC 4.1.2.4). Catalysed by deoxyribose-phosphate aldolase: deoC (G7058_07435), deoC (G7058_00410).
  Deoxyribose <=> 2-Deoxy-D-ribose 5-phosphate. 2-Deoxy-D-ribose 5-phosphate + ADP <=> Deoxyribose + ATP (R02750, EC 2.7.1.15). Catalysed by ribokinase: rbsK.

[Modules complete in this genome]
  Glucuronate degradation, glucuronate => pyruvate + glyceraldehyde-3P (M00061)
  PRPP biosynthesis, ribose-5P => PRPP (M00005)
  Pentose phosphate pathway, oxidative phase, glucose-6P => ribulose-5P (M00006)
